KDO(2)-lipid A biosynthesis in Legionella erythra

Class: Glycolipid biosynthesis. Proteins placed by automatic annotation (unreviewed entries).

Other members. Genes: acpP_2 (Lery_1434, A0A0W0TPW6), acpP_1 (Lery_1191, A0A0W0TRG0)
